Organism: Gossypium hirsutum
Source: MapMan bin assignment (PLAZA 5.0)

E1 2-oxoisovalerate subcomplex (7):
Gohir.A02G069000, Gohir.A05G000800, Gohir.A05G383600, Gohir.D02G075700, Gohir.D04G031700, Gohir.D05G001100, Gohir.D05G241600

Lipoamide acyltransferase component E2 (2):
Gohir.A09G237700, Gohir.D09G238600

Dihydrolipoamide component E3 (2):
Gohir.A02G056500, Gohir.D02G061700

MapMan bin: Amino acid metabolism > degradation > branched-chain amino acid > branched-chain alpha-keto acid dehydrogenase complex
Identifier: 4.2.7.2
Parent bin: Amino acid metabolism > degradation > branched-chain amino acid
Child terms with annotated genes: Amino acid metabolism > degradation > branched-chain amino acid > branched-chain alpha-keto acid dehydrogenase complex > E1 2-oxoisovalerate dehydrogenase subcomplex (7); Amino acid metabolism > degradation > branched-chain amino acid > branched-chain alpha-keto acid dehydrogenase complex > lipoamide acyltransferase component E2 (2); Amino acid metabolism > degradation > branched-chain amino acid > branched-chain alpha-keto acid dehydrogenase complex > dihydrolipoamide dehydrogenase component E3 (2)
